A KEGG organism pathway
Organism: Stenella coeruleoalba (striped dolphin)
Genes are placed on KEGG's reference pathway by orthology. The organism may not use every step.
Only part of this genome's gene assignments is listed here.

Reactions
- UDP-glucose <=> UDP-glucuronate. UDP-glucose + H2O + 2 NAD+ <=> UDP-glucuronate + 2 NADH + 2 H+ (R00286, EC 1.1.1.22). Catalysed by UDPglucose 6-dehydrogenase: UGDH (307185211).
- beta-D-Glucuronoside => D-Glucuronate. H2O + beta-D-Glucuronoside <=> D-Glucuronate + Alcohol (R01478, EC 3.2.1.31). Catalysed by beta-glucuronidase: GUSB (307198635).
- D-Glucuronate <=> L-Gulonate. L-Gulonate + NADP+ <=> D-Glucuronate + NADPH + H+ (R01481, EC 1.1.1.2). Catalysed by alcohol dehydrogenase (NADP+): AKR1A1 (307177099).
- D-Xylulose <=> D-Xylulose 5-phosphate. ATP + D-Xylulose <=> ADP + D-Xylulose 5-phosphate (R01639, EC 2.7.1.17). Catalysed by xylulokinase: XYLB (307193398).
- Xylitol <=> D-Xylose. Xylitol + NADP+ <=> D-Xylose + NADPH + H+ (R01431, EC 1.1.1.21). Catalysed by aldehyde reductase: ACYUVP_017106 (307191833).
- D-Ribulose <=> D-Ribulose 5-phosphate. ATP + D-Ribulose <=> ADP + D-Ribulose 5-phosphate (R01526, EC 2.7.1.47). Catalysed by D-ribulokinase: FGGY (307186262).
- L-Arabitol <=> L-Arabinose. L-Arabitol + NAD+ <=> L-Arabinose + NADH + H+ (R01758, EC 1.1.1.21). Catalysed by aldehyde reductase: ACYUVP_017106.
- L-Arabitol <=> L-Arabinose. L-Arabitol + NADP+ <=> L-Arabinose + NADPH + H+ (R01759, EC 1.1.1.21). Catalysed by aldehyde reductase: ACYUVP_017106.

Name of this pathway: Pentose and glucuronate interconversions - Stenella coeruleoalba (striped dolphin)
KEGG pathway scoo00040
Class: Metabolism > Carbohydrate metabolism
